Histidine metabolism in Lelliottia amnigena
Subsystem of Lelliottia_amnigena_S28_bc28__testmultiplegenomes_RAST_fbamodel_SEED_model (TheMEMOLab/SalmonMicrobialGenomeAtlas_SMGA), a genome-scale metabolic model of Lelliottia amnigena. It holds 14 reactions and 11 genes.
The model file names no subsystems; reactions are grouped by the subsystem or pathway that their identifiers have in BiGG, VMH, KEGG or MetaCyc, so a group may be only a fragment of its pathway.

- 2-Oxoglutarate + L-histidinol-phosphate ⇌ L-Glutamate + imidazole acetol-phosphate in the cytosol_0. 5-Amino-2-oxopentanoate:2-oxoglutarate aminotransferase (EC 2.6.1.9), encoded by Lelliottia_amnigena_S28_bc28__testmultiplegenomes.RAST.CDS.4017.
- L-Glutamate + Formamide → H2O + N-Formimino-L-glutamate in the cytosol_0. N-Formimino-L-glutamate formiminohydrolase (EC 3.5.3.8), encoded by Lelliottia_amnigena_S28_bc28__testmultiplegenomes.RAST.CDS.973.
- ATP + PRPP → PPi + H+ + Phosphoribosyl-ATP in the cytosol_0. 1 5 phospho D ribosyl ATP diphosphate phospho alpha D ribosyl transferase (EC 2.4.2.17), encoded by Lelliottia_amnigena_S28_bc28__testmultiplegenomes.RAST.CDS.4019.
- H2O + Phosphoribosyl-ATP → PPi + 2 H+ + Phosphoribosyl-AMP in the cytosol_0. Phosphoribosyl-ATP pyrophosphohydrolase (EC 3.6.1.31), encoded by Lelliottia_amnigena_S28_bc28__testmultiplegenomes.RAST.CDS.4013.
- H2O + Phosphoribosyl-AMP ⇌ phosphoribosylformiminoaicar-phosphate in the cytosol_0. 1-(5-phospho-D-ribosyl)-AMP 1,6-hydrolase (EC 3.5.4.19), encoded by Lelliottia_amnigena_S28_bc28__testmultiplegenomes.RAST.CDS.4013.
- H+ + phosphoribosylformiminoaicar-phosphate ⇌ phosphoribulosylformimino-AICAR-phosphate in the cytosol_0. N 5 Phospho D ribosylformimino 5 amino 1 5 phospho D ribosyl 4 imidazolecarboxamide ketol isomerase (EC 5.3.1.16), encoded by Lelliottia_amnigena_S28_bc28__testmultiplegenomes.RAST.CDS.4015.
- L-Glutamine + phosphoribulosylformimino-AICAR-phosphate → L-Glutamate + 2 H+ + D-erythro-imidazol-glycerol-phosphate + AICAR in the cytosol_0. Imidazole-glycerol-3-phosphate synthase (EC 2.4.2.-, 4.1.3.-, 4.3.2.10), encoded by Lelliottia_amnigena_S28_bc28__testmultiplegenomes.RAST.CDS.4014.
- D-erythro-imidazol-glycerol-phosphate → H2O + imidazole acetol-phosphate in the cytosol_0. D-erythro-1-(Imidazol-4-yl)glycerol 3-phosphate hydro-lyase (EC 4.2.1.19), encoded by Lelliottia_amnigena_S28_bc28__testmultiplegenomes.RAST.CDS.4016.
- H2O + L-histidinol-phosphate → Phosphate + L-Histidinol in the cytosol_0. L-Histidinol-phosphate phosphohydrolase (EC 3.1.3.15), encoded by Lelliottia_amnigena_S28_bc28__testmultiplegenomes.RAST.CDS.4016.
- NAD + L-Histidinol ⇌ NADH + H+ + L-Histidinal in the cytosol_0. L-Histidinol:NAD+ oxidoreductase (EC 1.1.1.23), encoded by Lelliottia_amnigena_S28_bc28__testmultiplegenomes.RAST.CDS.4018.
- H2O + NAD + L-Histidinal → NADH + 2 H+ + L-Histidine in the cytosol_0. L-Histidinal:NAD+ oxidoreductase (EC 1.1.1.23), encoded by Lelliottia_amnigena_S28_bc28__testmultiplegenomes.RAST.CDS.4018.
- L-Histidine → NH3 + Urocanate in the cytosol_0. L histidine ammonia lyase urocanate forming (EC 4.3.1.3), encoded by Lelliottia_amnigena_S28_bc28__testmultiplegenomes.RAST.CDS.970.
- H+ + 4-Imidazolone-5-propanoate ⇌ H2O + Urocanate in the cytosol_0. 4,5-Dihydro-4-oxo-5-imidazolepropanoate hydro-lyase (EC 4.2.1.49), encoded by Lelliottia_amnigena_S28_bc28__testmultiplegenomes.RAST.CDS.971.
- H2O + H+ + 4-Imidazolone-5-propanoate → N-Formimino-L-glutamate in the cytosol_0. 4-imidazolone-5-propanoate amidohydrolase (EC 3.5.2.7), encoded by Lelliottia_amnigena_S28_bc28__testmultiplegenomes.RAST.CDS.974.

Genes: Lelliottia_amnigena_S28_bc28__testmultiplegenomes.RAST.CDS.4017, Lelliottia_amnigena_S28_bc28__testmultiplegenomes.RAST.CDS.970, Lelliottia_amnigena_S28_bc28__testmultiplegenomes.RAST.CDS.4019, Lelliottia_amnigena_S28_bc28__testmultiplegenomes.RAST.CDS.4016, Lelliottia_amnigena_S28_bc28__testmultiplegenomes.RAST.CDS.4018, Lelliottia_amnigena_S28_bc28__testmultiplegenomes.RAST.CDS.4013, Lelliottia_amnigena_S28_bc28__testmultiplegenomes.RAST.CDS.4015, Lelliottia_amnigena_S28_bc28__testmultiplegenomes.RAST.CDS.974, Lelliottia_amnigena_S28_bc28__testmultiplegenomes.RAST.CDS.4014, Lelliottia_amnigena_S28_bc28__testmultiplegenomes.RAST.CDS.973, Lelliottia_amnigena_S28_bc28__testmultiplegenomes.RAST.CDS.971